L-methionine biosynthesis via salvage pathway in Synchytrium endobioticum

Class: Amino-acid biosynthesis. Proteins placed by automatic annotation (unreviewed entries).

Sub-pathway: S-methyl-5-thio-alpha-D-ribose 1-phosphate from S-methyl-5'-thioadenosine (phosphorylase route)
Step 1 of 1: S-methyl-5'-thioadenosine phosphorylase (EC 2.4.2.28). Genes: SeMB42_g04298 (A0A507CZG5)
  S-methyl-5'-thioadenosine + phosphate = 5-(methylsulfanyl)-alpha-D-ribose 1-phosphate + adenine [RHEA:11852]

Sub-pathway: L-methionine from S-methyl-5-thio-alpha-D-ribose 1-phosphate
Step 2 of 6: methylthioribulose 1-phosphate dehydratase (EC 4.2.1.109). Genes: MDE1 (SeMB42_g00593, A0A507DQT6)
  5-(methylsulfanyl)-D-ribulose 1-phosphate = 5-methylsulfanyl-2,3-dioxopentyl phosphate + H2O [RHEA:15549]
Step 5 of 6: acireductone dioxygenase (Fe(2+)-requiring) (EC 1.13.11.54); acireductone dioxygenase (Ni(2+)-requiring) (EC 1.13.11.53). Genes: ADI1 (SeMB42_g06129, A0A507CKQ4)
  1,2-dihydroxy-5-(methylsulfanyl)pent-1-en-3-one + O2 = 4-methylsulfanyl-2-oxobutanoate + formate + 2 H(+) [RHEA:24504]
  1,2-dihydroxy-5-(methylsulfanyl)pent-1-en-3-one + O2 = 3-(methylsulfanyl)propanoate + CO + formate + 2 H(+) [RHEA:14161]
